Exchange and demand reactions in Fortiea contorta PCC 7126
Subsystem of EMBL GEMs Fortiea contorta PCC 7126, a genome-scale metabolic model of Fortiea contorta PCC 7126. It holds 115 reactions.

Boundary reactions, extracellular space, both ways: D-Glucose; H2O; 1,4-alpha-D-glucan; Meso-2,6-Diaminoheptanedioate; H+; Bicarbonate; 2-Oxobutanoate; L-Leucine; 3 Hydroxyphenylacetic acid; 3-Oxoadipate; 4-Hydroxybenzoate; L-Alanine; Chloride; L-Arabinose; Acetaldehyde; Acetate; Choline; Phosphate; Inosine; Ammonium; L-Malate; D-Alanyl-D-alanine; D-Alanine; L-Glutamine; Glycine; L-Serine; Allantoin; Fe3+; L-Lysine; L-Aspartate; Potassium; L-Proline; Methanol; Butyrate (n-C4:0); Calcium; 1,5-Diaminopentane; Cellulose (n=4 repeating units); Citrate; Magnesium; Mn2+; Co2+; Zinc; Formate; Oxalate; CO2; Cu2+; Cu+; O2; L-Glutamate; Deoxyribose; Celluose (n=500 repeating units, beta-1,4 glc); D-Galacturonate; Ethanolamine; Ethanol; H2; Fe2+; Enterochelin; Fe-enterobactin; Formamide; Fumarate; D-Glucose 1-phosphate; Glycerophosphoglycerol; Alpha-D-Galactose 1-phosphate; Galactitol; Reduced glutathione; D-Gluconate; D-Glucuronate; Beta-1,3/1,4-glucan (Barley, n=1500, Glc beta1->3,4 Glc); Beta-1,3/1,4-glucan (Barley, n=6, Glc beta1->3,4 Glc); Beta-1,3/1,4-glucan (Barley, n=4, Glc beta1->3,4 Glc); Glycine betaine; Glycerol; Guanine; Hydrogen sulfide; L-Histidine; Hypoxanthine; Indole 3 acetaldehyde; L-Isoleucine; KDO(2)-lipid IV(A); Lactose; L-Lactate; Maltoheptaose; Melibiose; Molybdate; Methanesulfonate; Nitrogen; Nitrite; Nitrate; Undecaprenyl diphosphate galactose-rhamnose-mannose-abequose-acetyl; Phenylacetic acid; Phthiocerol dimycocerosate A (Mtb); Propionate (n-C3:0); Putrescine; Pyruvate; Sulfate; L-Tyrosine; L-Valine; Spermidine; Salmochelin-S4-Fe-III; Salmochelin-S4; D-Sorbitol; Sulfite; Sulfur; Toluene; Thiosulfate; Xanthosine; Xylan (12 backbone units, 3 glcur side chain); Xylan (4 backbone units, 1 glcur side chain); Xylan (8 backbone units, 2 glcur side chain).
Boundary reactions, cytosol, leaves the system: 2-Octaprenyl-6-hydroxyphenol; 4-Hydroxy-benzyl alcohol; 5'-deoxyribose; Heme O; Lipoate (protein bound); Molybdate.